A KEGG organism pathway
Organism: Chitinophaga pendula (Prokaryotes > Bacteria > Bacteroidota > Chitinophaga)
Genes are placed on KEGG's reference pathway by orthology. The organism may not use every step.
Only part of this genome's gene assignments is listed here.

## Reactions
- L-Asparagine => L-Aspartate. L-Asparagine + H2O <=> L-Aspartate + Ammonia (R00485, EC 3.5.1.1). Catalysed by L-asparaginase: KTO58_26400; L-asparaginase / beta-aspartyl-peptidase: KTO58_14675.
- 3-Cyano-L-alanine => gamma-Glutamyl-beta-cyanoalanine. 3-Cyano-L-alanine + L-Glutamate <=> gamma-Glutamyl-beta-cyanoalanine + H2O (R03970, EC 2.3.2.2). Catalysed by gamma-glutamyltranspeptidase / glutathione hydrolase: ggt (KTO58_14600).
- 3-Aminopropiononitrile => gamma-Glutamyl-beta-aminopropiononitrile. 3-Aminopropiononitrile + L-Glutamate <=> gamma-Glutamyl-beta-aminopropiononitrile + H2O (R03971, EC 2.3.2.2). Catalysed by gamma-glutamyltranspeptidase / glutathione hydrolase: ggt.
- Dhurrin => (S)-4-Hydroxymandelonitrile. Dhurrin + H2O <=> (S)-4-Hydroxymandelonitrile + beta-D-Glucose (R10035, EC 3.2.1.21). Catalysed by beta-glucosidase: bglX (KTO58_17980); beta-glucosidase: KTO58_17860.
- Glycine <=> L-Serine. 5,10-Methylenetetrahydrofolate + Glycine + H2O <=> Tetrahydrofolate + L-Serine (R00945, EC 2.1.2.1). Catalysed by glycine hydroxymethyltransferase: KTO58_27005.
- Prunasin => Mandelonitrile. Prunasin + H2O <=> Mandelonitrile + D-Glucose (R02558, EC 3.2.1.21). Catalysed by beta-glucosidase: bglX; beta-glucosidase: KTO58_17860.
- Amygdalin => Prunasin. Prunasin + D-Glucose <=> Amygdalin + H2O (R02985, EC 3.2.1.21). Catalysed by beta-glucosidase: bglX; beta-glucosidase: KTO58_17860.
- Lotaustralin => (2R)-2-Hydroxy-2-methylbutanenitrile. Lotaustralin + H2O <=> (2R)-2-Hydroxy-2-methylbutanenitrile + beta-D-Glucose (R10039, EC 3.2.1.21). Catalysed by beta-glucosidase: bglX; beta-glucosidase: KTO58_17860.
- Linamarin => Acetone cyanohydrin. Linamarin + H2O <=> Acetone cyanohydrin + beta-D-Glucose (R10040, EC 3.2.1.21). Catalysed by beta-glucosidase: bglX; beta-glucosidase: KTO58_17860.

The pathway described above: Cyanoamino acid metabolism - Chitinophaga pendula
KEGG pathway chf00460
Class: Metabolism > Metabolism of other amino acids
